Ribosome - Paraurantiacibacter namhicola
KEGG pathway anh03010
Organism: Paraurantiacibacter namhicola (Prokaryotes > Bacteria > Alphaproteobacteria > Paraurantiacibacter)
The steps and any description are KEGG's general ones. This genome's genes are matched to them by orthology.
Class: Genetic Information Processing > Translation

## Genes
  A6F65_00881: 16S ribosomal RNA [K01977]
  A6F65_00884: 23S ribosomal RNA [K01980]
  A6F65_00885: 5S ribosomal RNA [K01985]
  rpsA (A6F65_01446): 30S ribosomal protein S1 [K02945]
  rpsB (A6F65_01974): 30S ribosomal protein S2 [K02967]
  rpsC (A6F65_01314): 30S ribosomal protein S3 [K02982]
  rpsD (A6F65_01613): 30S ribosomal protein S4 [K02986]
  rpsE (A6F65_01325): 30S ribosomal protein S5 [K02988]
  rpsF (A6F65_01476): 30S ribosomal protein S6 [K02990]
  rpsG (A6F65_01304): 30S ribosomal protein S7 [K02992]
  rpsH (A6F65_01322): 30S ribosomal protein S8 [K02994]
  rpsI (A6F65_00456): 30S ribosomal protein S9 [K02996]
  rpsJ (A6F65_01307): 30S ribosomal protein S10 [K02946]
  rpsK (A6F65_01334): 30S ribosomal protein S11 [K02948]
  rpsL (A6F65_01302): 30S ribosomal protein S12 [K02950]
  rpsM (A6F65_01333): 30S ribosomal protein S13 [K02952]
  rpsN (A6F65_01321): 30S ribosomal protein S14 [K02954]
  rpsO (A6F65_02182): 30S ribosomal protein S15 [K02956]
  rpsP (A6F65_01454): 30S ribosomal protein S16 [K02959]
  rpsQ (A6F65_01317): 30S ribosomal protein S17 [K02961]
  rpsR (A6F65_01475): 30S ribosomal protein S18 [K02963]
  rpsS (A6F65_01312): 30S ribosomal protein S19 [K02965]
  rpsT (A6F65_02563): 30S ribosomal protein S20 [K02968]
  rpsU (A6F65_02340): 30S ribosomal protein S21 [K02970]
  rplA (A6F65_00765): 50S ribosomal protein L1 [K02863]
  rplB (A6F65_01311): 50S ribosomal protein L2 [K02886]
  rplC (A6F65_01308): 50S ribosomal protein L3 [K02906]
  rplD (A6F65_01309): 50S ribosomal protein L4 [K02926]
  rplE (A6F65_01320): 50S ribosomal protein L5 [K02931]
  rplF (A6F65_01323): 50S ribosomal protein L6 [K02933]
  rplI (A6F65_01474): 50S ribosomal protein L9 [K02939]
  rplJ (A6F65_00191): 50S ribosomal protein L10 [K02864]
  rplK (A6F65_00766): 50S ribosomal protein L11 [K02867]
  rplL (A6F65_00192): 50S ribosomal protein L7/L12 [K02935]
  rplM (A6F65_00457): 50S ribosomal protein L13 [K02871]
  rplN (A6F65_01318): 50S ribosomal protein L14 [K02874]
  rplO (A6F65_01328): 50S ribosomal protein L15 [K02876]
  rplP (A6F65_01315): 50S ribosomal protein L16 [K02878]
  rplQ (A6F65_01336): 50S ribosomal protein L17 [K02879]
  rplR (A6F65_01324): 50S ribosomal protein L18 [K02881]
  rplS (A6F65_01460): 50S ribosomal protein L19 [K02884]
  rplT (A6F65_00297): 50S ribosomal protein L20 [K02887]
  rplU (A6F65_01119): 50S ribosomal protein L21 [K02888]
  rplV (A6F65_01313): 50S ribosomal protein L22 [K02890]
  rplW (A6F65_01310): 50S ribosomal protein L23 [K02892]
  rplX (A6F65_01319): 50S ribosomal protein L24 [K02895]
  rplY (A6F65_01732): 50S ribosomal protein L25 [K02897]
  rpmA (A6F65_01120): 50S ribosomal protein L27 [K02899]
  rpmB (A6F65_00488): 50S ribosomal protein L28 [K02902]
  rpmC (A6F65_01316): 50S ribosomal protein L29 [K02904]
  rpmD (A6F65_01326): 50S ribosomal protein L30 [K02907]
  rpmE (A6F65_01961): 50S ribosomal protein L31 [K02909]
  rpmF (A6F65_02038): 50S ribosomal protein L32 [K02911]
  rpmG (A6F65_00625): 50S ribosomal protein L33 [K02913]
  rpmH (A6F65_00021): 50S ribosomal protein L34 [K02914]
  rpmI (A6F65_00298): 50S ribosomal protein L35 [K02916]
  rpmJ (A6F65_00081): 50S ribosomal protein L36 [K02919]
